Terpenoid backbone biosynthesis in Paeniclostridium sordellii SSCC42239
Subsystem of AGORA2 Paeniclostridium sordellii SSCC42239, a genome-scale metabolic model of Paeniclostridium sordellii SSCC42239, version 2.01. It holds 14 reactions and 10 genes.
Reactions are grouped by the subsystem they have in other AGORA2 strains.

1. 1-deoxy-D-xylulose 5-phosphate synthase, EC 4.1.3.37
   Glyceraldehyde 3-phosphate + H+ + Pyruvate -> CO2 + 1-deoxy-D-xylulose 5-phosphate  (cytoplasm)
   Genes: Paeniclostridium_sordellii_SSCC42239__.RAST.CDS.2277 or Paeniclostridium_sordellii_SSCC42239__.RAST.CDS.164

2. 1-deoxy-D-xylulose reductoisomerase, reversible, EC 1.1.1.267
   1-deoxy-D-xylulose 5-phosphate + H+ + NADPH <-> 2-C-methyl-D-erythritol 4-phosphate + NADP+  (cytoplasm)
   Genes: Paeniclostridium_sordellii_SSCC42239__.RAST.CDS.2559

3. 2-C-methyl-D-erythritol 4-phosphate cytidylyltransferase, EC 2.7.7.60
   2-C-methyl-D-erythritol 4-phosphate + CTP + H+ -> 4-(cytidine 5-diphospho)-2-C-methyl-D-erythritol + Diphosphate  (cytoplasm)
   Genes: Paeniclostridium_sordellii_SSCC42239__.RAST.CDS.2011

4. 4-(cytidine 5-diphospho)-2-C-methyl-D-erythritol kinase, EC 2.7.1.148
   4-(cytidine 5-diphospho)-2-C-methyl-D-erythritol + ATP -> 2-phospho-4-(cytidine 5-diphospho)-2-C-methyl-D-erythritol + ADP + H+  (cytoplasm)
   Genes: Paeniclostridium_sordellii_SSCC42239__.RAST.CDS.3317

5. 2-C-methyl-D-erythritol 2,4-cyclodiphosphate synthase, EC 4.6.1.12
   2-phospho-4-(cytidine 5-diphospho)-2-C-methyl-D-erythritol -> 2-C-methyl-D-erythritol 2,4-cyclodiphosphate + CMP  (cytoplasm)
   Genes: Paeniclostridium_sordellii_SSCC42239__.RAST.CDS.2012

6. 2C-methyl-D-erythritol 2,4 cyclodiphosphate dehydratase, EC 1.17.7.1
   2-C-methyl-D-erythritol 2,4-cyclodiphosphate + NADH -> 1-hydroxy-2-methyl-2-(E)-butenyl 4-diphosphate + H2O + NAD+  (cytoplasm)
   Genes: Paeniclostridium_sordellii_SSCC42239__.RAST.CDS.2561

7. 1-hydroxy-2-methyl-2-(E)-butenyl 4-diphosphate reductase (dmpp), EC 1.17.1.2
   1-hydroxy-2-methyl-2-(E)-butenyl 4-diphosphate + H+ + NADH -> Dimethylallyl diphosphate + H2O + NAD+  (cytoplasm)
   Genes: Paeniclostridium_sordellii_SSCC42239__.RAST.CDS.551

8. 4-hydroxy-3-methylbut-2-enyl diphosphate reductase (NADP), reversible, EC 1.17.1.2
   1-hydroxy-2-methyl-2-(E)-butenyl 4-diphosphate + H+ + NADPH <-> Dimethylallyl diphosphate + H2O + NADP+  (cytoplasm)
   Genes: Paeniclostridium_sordellii_SSCC42239__.RAST.CDS.551

9. 1-hydroxy-2-methyl-2-(E)-butenyl 4-diphosphate reductase (ipdp), EC 1.17.1.2
   1-hydroxy-2-methyl-2-(E)-butenyl 4-diphosphate + H+ + NADH -> H2O + Isopentenyl diphosphate + NAD+  (cytoplasm)
   Genes: Paeniclostridium_sordellii_SSCC42239__.RAST.CDS.551

10. geranylgeranyltranstransferase, EC 2.5.1.81
   2-trans,6-trans,10-trans-geranylgeranyl diphosphate(3-) + Isopentenyl diphosphate -> all-trans-Pentaprenyl diphosphate + Diphosphate  (cytoplasm)
   Genes: Paeniclostridium_sordellii_SSCC42239__.RAST.CDS.2895 or Paeniclostridium_sordellii_SSCC42239__.RAST.CDS.2801

11. trans-pentaprenyltranstransferase, EC 2.5.1.90
   Isopentenyl diphosphate + all-trans-Pentaprenyl diphosphate -> all-trans-Hexaprenyl diphosphate + Diphosphate  (cytoplasm)
   Genes: Paeniclostridium_sordellii_SSCC42239__.RAST.CDS.2895 or Paeniclostridium_sordellii_SSCC42239__.RAST.CDS.2801

12. trans-hexaprenyltranstransferase, EC 2.5.1.30
   all-trans-Hexaprenyl diphosphate + Isopentenyl diphosphate -> all-trans-Heptaprenyl diphosphate + Diphosphate  (cytoplasm)
   Genes: (Paeniclostridium_sordellii_SSCC42239__.RAST.CDS.2801 or Paeniclostridium_sordellii_SSCC42239__.RAST.CDS.2895) and unknown gene

13. all-trans-Heptaprenyltransferase, EC 2.5.1.90
   all-trans-Heptaprenyl diphosphate + Isopentenyl diphosphate -> all-trans-Octaprenyl diphosphate + Diphosphate  (cytoplasm)

14. isopentenyl-diphosphateNAD(P)+ oxidoreductase, EC 1.17.1.2
   1-hydroxy-2-methyl-2-(E)-butenyl 4-diphosphate + H+ + NADPH -> H2O + Isopentenyl diphosphate + NADP+  (cytoplasm)
   Genes: Paeniclostridium_sordellii_SSCC42239__.RAST.CDS.551